Organism: Selaginella moellendorffii
Source: MapMan bin assignment (PLAZA 5.0)

Genes assigned to this bin (9):
SMO141G0155, SMO143G0273, SMO153G0002, SMO203G0034, SMO238G0018, SMO329G0085, SMO348G0038, SMO351G0489, SMO356G0236

MapMan bin: RNA biosynthesis > transcriptional regulation > transcription factor (TIFY)
Identifier: 15.5.43
Parent bin: RNA biosynthesis > transcriptional regulation
